# RNA degradation - Actinotignum schaalii
KEGG pathway asg03018
Organism: Actinotignum schaalii (Prokaryotes > Bacteria > Actinomycetota > Actinotignum)
Derived from the reference map by orthology, which does not show that the pathway is active here.
Class: Genetic Information Processing > Folding, sorting and degradation

Genes:
- FB03_02805: RNA-binding protein [K08300; EC 3.1.26.12]
- eno (FB03_04550): enolase [K01689; EC 4.2.1.11]
- FB03_02465: DNA helicase [K05592; EC 5.6.2.7]
- FB03_00770: ribonuclease [K12574; EC 3.1.-.-]
- dnaK (FB03_07715): molecular chaperone DnaK [K04043]
- groEL (FB03_04925): molecular chaperone GroEL [K04077; EC 5.6.1.7]
- FB03_05705: polyphosphate kinase [K00937; EC 2.7.4.1]
- FB03_06520: RNA nucleotidyltransferase [K00970; EC 2.7.7.19]
